MapMan bin: RNA biosynthesis > transcriptional regulation > transcription factor (ARR-B)
Species: Eucalyptus grandis
Database: MapMan bin assignment (PLAZA 5.0)
Identifier: 15.5.23
Parent bin: RNA biosynthesis > transcriptional regulation

Genes assigned to this bin (6):
LOC104415726, LOC104453652, LOC104438420, LOC104440295, LOC104436113, LOC104415725
